Molybdopterin biosynthesis in Acidipila rosea

Class: Cofactor biosynthesis. Proteins placed by automatic annotation (unreviewed entries).

Member: molybdopterin adenylyltransferase (EC 2.7.7.75). Genes: C7378_2168 (A0A4R1L6D1)
  molybdopterin + ATP + H(+) = adenylyl-molybdopterin + diphosphate [RHEA:31331]
Member: molybdopterin molybdotransferase (EC 2.10.1.1). Genes: C7378_2901 (A0A4R1L5S3)
  adenylyl-molybdopterin + molybdate = Mo-molybdopterin + AMP + H(+) [RHEA:35047]
Member: GTP 3',8-cyclase (EC 4.1.99.22). Genes: moaA (C7378_0542, A0A4R1LD05)
  GTP + AH2 + S-adenosyl-L-methionine = (8S)-3',8-cyclo-7,8-dihydroguanosine 5'-triphosphate + 5'-deoxyadenosine + L-methionine + A + H(+) [RHEA:49576]
Member: cyclic pyranopterin monophosphate synthase (EC 4.6.1.17). Genes: moaC (C7378_3165, A0A4R1KZ13)
  (8S)-3',8-cyclo-7,8-dihydroguanosine 5'-triphosphate = cyclic pyranopterin phosphate + diphosphate [RHEA:49580]
